L-cysteine biosynthesis in Alteromonas marina

Class: Amino-acid biosynthesis. Proteins placed by automatic annotation (unreviewed entries).

Sub-pathway: L-cysteine from L-serine
Step 1 of 2: serine O-acetyltransferase (EC 2.3.1.30). Genes: cysE (RJ41_11910, A0A0B3Z2L1)
  L-serine + acetyl-CoA = O-acetyl-L-serine + CoA [RHEA:24560]
Step 2 of 2: cysteine synthase (EC 2.5.1.47). Genes: RJ41_11420 (A0A0B3XTB4)
  O-acetyl-L-serine + hydrogen sulfide = L-cysteine + acetate [RHEA:14829]
